Organism: Spirodela polyrhiza
Source: SpirodelaCyc enzyme list, placed on PMN pathways by enzyme name (computationally predicted pathway/genome database)

Steps:
1. D-ribulose-1,5-bisphosphate + dioxygen => 2-phosphoglycolate + 3-phospho-D-glycerate + 2 H+ (EC 1.13.11)
   no enzyme is linked to this step in the database
2. H2O + 2-phosphoglycolate => glycolate + phosphate (EC 3.1.3.18)
   enzyme: phosphoglycolate phosphatase, encoded by SPIPO25G0019300, SPIPO13G0020200
3. glycolate + dioxygen => glyoxylate + hydrogen peroxide (EC 1.1.3.15)
   no enzyme is linked to this step in the database
4. glycine + hydroxypyruvate <=> glyoxylate + L-serine (EC 2.6.1.45)
   enzyme: serine-glyoxylate aminotransferase, encoded by SPIPO3G0055400
5. H+ + hydroxypyruvate + NADH <=> D-glycerate + NAD+ (EC 1.1.1.29)
   no enzyme is linked to this step in the database
6. D-glycerate + ATP => H+ + 3-phospho-D-glycerate + ADP (EC 2.7.1.31)
   enzyme: D-glycerate 3-kinase, encoded by SPIPO21G0009200
7. glycine + a tetrahydrofolate + NAD+ => a 5,10-methylenetetrahydrofolate + ammonium + CO2 + NADH (EC 1.4.1.27)
   enzyme: gcv system, encoded by SPIPO0G0039000
   follows step 4
8. L-glutamate + glyoxylate <=> 2-oxoglutarate + glycine (EC 2.6.1.4)
   enzyme: glycine transaminase, encoded by SPIPO3G0055400, SPIPO27G0002800
   follows step 3
9. glycine + a 5,10-methylenetetrahydrofolate + H2O <=> L-serine + a tetrahydrofolate (EC 2.1.2.1)
   enzyme: 5,10-methylenetetrahydrofolate:glycine hydroxymethyltransferase, encoded by SPIPO0G0024200, SPIPO0G0096900, SPIPO2G0125300, SPIPO13G0029600, SPIPO7G0041200, SPIPO15G0032200
   follows step 7

Genes (12): SPIPO25G0019300, SPIPO13G0020200, SPIPO3G0055400, SPIPO21G0009200, SPIPO0G0039000, SPIPO27G0002800, SPIPO0G0024200, SPIPO0G0096900, SPIPO2G0125300, SPIPO13G0029600, SPIPO7G0041200, SPIPO15G0032200

The pathway described above is: photorespiration

Identifier: PWY-181
Synonyms: C2 photorespiratory carbon oxidation cycle; PCO cycle
Pathway class: Photosynthesis
Linked pathways: glycolate -> glycolate and glyoxylate degradation II; hydrogen peroxide -> superoxide radicals degradation; 3-phospho-D-glycerate -> Calvin-Benson-Bassham cycle; D-ribulose-1,5-bisphosphate -> Calvin-Benson-Bassham cycle
Evidence in the reference record: computational

Summary (from the reference record of this pathway):
General Information: Rubisco (ribulose bisphosphate carboxylase/oxygenase) is a bifunctional enzyme that catalyzes both the carboxylation and oxygenation of D-ribulose-1,5-bisphosphate (RuBP). The carboxylation process is generally known as CO2 fixation (Calvin-Benson-Bassham cycle) whereas the oxygenation process is known as photorespiration (this pathway). Oxygenation of RuBP leads to the production of one molecule of 3-phospho-D-glycerate and one of 2-phosphoglycolate. The two substrates (O2 and CO2) are competitive with regard to rubisco, so that an increase in CO2 concentration inhibits oxygenation and vice versa. Another important factor influencing the rate of oxygenation is temperature. Photorespiration is enhanced by high temperature. The reasons for this are twofold: (i) as temperatures increase the solubility of CO2 diminishes more rapidly than that of O2 and (ii) the specificity factor (Ω) of Rubisco (which represents a measure of the relative specificity of CO2 with O2) decreases with increasing temperatures between 7°C and 35°C. Under conditions of low CO2 and high O2 concentrations, RuBP is oxidized to 3-phosphoglycerate and 2-phosphoglycolate. The latter cannot be used in the Calvin-Benson-Bassham cycle and, instead, is salvaged in the photorespiration pathway. This salvage pathway involves three types of organelles: chloroplasts, peroxisomes and mitochondria. The main features of this pathway include: (i) the conversion of two-carbon molecule, 2-phosphoglycolate, into glycine; (ii) the decarboxylation of two glycines, which generates serine, CO2 and NH3; and (iii) the conversion of the three-carbon serine into 3-phosphoglycerate, which re-enters the CO2 fixation Calvin-Benson-Bassham cycle. The first step of the pathway involves the dephosphorylation of 2-phosphoglycolate, which not only recycles Pi within the chloroplast but also prevents accumulation of 2-phosphoglycolate, a potent inhibitor of triose-P isomerase (EC 5.3.1.1). In its dephosphorylated form glycolate is exported to the cytoplasm where it is oxidized in the peroxisomes to glyoxylate. The hydrogen peroxide generated during this step is detoxified by catalases (see superoxide radicals degradation; [PMID 15012254]) in the peroxisome. Glyoxylate is then converted into glycine by two different enzymes: serine:glyoxylate aminotransferase (EC 2.6.1.45) and glutamate:glyoxylate aminotransferase (EC 2.6.1.4). The actual desired outcome is the conversion of glyoxylate into hydroxypyruvate, which is the other products of serine:glyoxylate aminotransferase (glyoxylate + L-serine ↔ hydroxypyruvate + glycine). Glycine is in fact converted into serine in the mitochondrion by glycine decarboxylase where it is extremely abundant. Glycine decarboxylase has four different subunit (P, H, T and L), which catalyze the transfer of a methylene group from glycine to tetrahydropteroyl mono-L-glutamate with the concomitant release of NH3 and CO2, and production of NADH. [Note: NH3, which is an extremely valuable resource, is efficiently refixed by glutamine synthetase (EC 6.3.1.2) in the chloroplast. Moreover, the release of CO2 during the formation of serine decreases the overall efficiency of photosynthesis.] The methylene group is then transferred to another glycine molecule to form serine by a serine hydroxylmetyltransferase (EC 2.1.2.1). Back in the peroxisome, serine is used to convert glyoxylate into hydroxypyruvate via serine:glyoxylate aminotransferase (EC 2.6.1.45) as mentioned above. The last of the peroxisome steps consists in the reduction of hydroxypyruvate into D-glycerate by an NADH-dependent hydroxypyruvate reductase. Glycerate is then redirected to the chloroplast where it is phosphorylated to 3-phospho-D-glycerate and reenters the Calvin cycle. The outcome of photorespiration is loss of CO2 and energy in photosynthetic cells. The biological function of photorespiration is not clear. One possibility is that photorespiration is necessary under conditions of high light intensity and low CO2 concentration (i.e. when stomata is closed under water stress) to dissipate excess ATP and reducing power from the photosynthesis light reactions, thus to prevent damage to the photosynthetic apparatus.
